# Nutrient uptake > nitrogen assimilation > ammonium assimilation > glutamate synthase activities

Organism: Lotus japonicus
Source: MapMan bin assignment (PLAZA 5.0)

Nutrient uptake > nitrogen assimilation > ammonium assimilation > glutamate synthase activities > Fd-dependent glutamate synthase (Fd-GOGAT) (1):
Lj1g0005026

Nutrient uptake > nitrogen assimilation > ammonium assimilation > glutamate synthase activities > NADH-dependent glutamate synthase (NADH-GOGAT) (1):
Lj1g0027622

Identifier: 25.1.4.2
Parent bin: Nutrient uptake > nitrogen assimilation > ammonium assimilation
Child terms with annotated genes: Nutrient uptake > nitrogen assimilation > ammonium assimilation > glutamate synthase activities > Fd-dependent glutamate synthase (Fd-GOGAT) (1); Nutrient uptake > nitrogen assimilation > ammonium assimilation > glutamate synthase activities > NADH-dependent glutamate synthase (NADH-GOGAT) (1)
